Organism: Zostera marina
Source: PlantRegMap (part 2 of 2)
Method: promoter scan with the factor's binding motif, no further support

Genes with the motif in their promoter, continued:
Zosma49g00230, Zosma25g00280, Zosma65g00100, Zosma42g00600, Zosma45g00140, Zosma88g00760, Zosma35g00270, Zosma70g00690, Zosma2g03150, Zosma222g00340, Zosma174g00050, Zosma56g00670, Zosma101g00830, Zosma324g00160, Zosma125g00560, Zosma278g00120, Zosma72g00180, Zosma362g00020, Zosma9g01590, Zosma1g03550, Zosma129g00110, Zosma21g00560, Zosma93g00520, Zosma205g00200, Zosma372g00040,
Zosma68g00900, Zosma53g00730, Zosma222g00110, Zosma19g01090, Zosma1063g00010, Zosma418g00140, Zosma178g00010, Zosma36g00540, Zosma339g00160, Zosma93g00090, Zosma248g00340, Zosma198g00060, Zosma62g00330, Zosma91g00040, Zosma241g00200, Zosma449g00030, Zosma8g00420, Zosma65g00150, Zosma177g00500, Zosma116g00590, Zosma275g00080, Zosma699g00020, Zosma164g00120, Zosma50g00510, Zosma161g00240,
Zosma76g00830, Zosma6g00210, Zosma75g00160, Zosma282g00050, Zosma209g00440, Zosma92g00750, Zosma204g00070, Zosma77g00220, Zosma204g00090, Zosma268g00100, Zosma96g00130, Zosma6g00220, Zosma66g00300, Zosma279g00130, Zosma24g00130, Zosma40g00660, Zosma243g00070, Zosma88g00580, Zosma391g00170, Zosma18g00140, Zosma38g01350, Zosma62g00440, Zosma82g00020, Zosma487g00100, Zosma288g00330,
Zosma146g00310, Zosma56g00100, Zosma215g00210, Zosma42g00300, Zosma11g00240, Zosma415g00200, Zosma6g02290, Zosma25g00680, Zosma2g01990, Zosma24g00740, Zosma3g01620, Zosma160g00350, Zosma2g02710, Zosma179g00110, Zosma83g00340, Zosma58g00090, Zosma137g00480, Zosma36g00520, Zosma66g00450, Zosma9g01490, Zosma418g00050, Zosma73g00150, Zosma93g01030, Zosma722g00060, Zosma74g00840,
Zosma226g00080, Zosma241g00280, Zosma148g00010, Zosma2424g00020, Zosma25g00900, Zosma185g00410, Zosma26g01070, Zosma42g01290, Zosma24g01300, Zosma65g00980, Zosma74g00010, Zosma89g00890, Zosma79g00430, Zosma8g00430, Zosma86g00550, Zosma43g00700, Zosma1g01800, Zosma161g00170, Zosma174g00060, Zosma19g01330, Zosma36g00340, Zosma330g00170, Zosma120g00410, Zosma156g00360, Zosma33g00480,
Zosma58g00080, Zosma6g02320, Zosma80g00380, Zosma1g03750, Zosma55g00650, Zosma125g00700, Zosma64g00740, Zosma56g01410, Zosma333g00030, Zosma388g00070, Zosma229g00050, Zosma25g01530, Zosma37g01320, Zosma15g01480, Zosma50g00650, Zosma141g00260, Zosma24g00280, Zosma188g00200, Zosma8g01280, Zosma14g01280, Zosma25g00320, Zosma85g00020, Zosma31g01220, Zosma81g00740, Zosma10g00520,
Zosma52g01020, Zosma292g00230, Zosma129g00020, Zosma24g00520, Zosma248g00010, Zosma2g02790, Zosma5g00660, Zosma53g00760, Zosma3g01190, Zosma32g00320, Zosma81g00870, Zosma155g00510, Zosma85g01260, Zosma124g00160, Zosma107g00390, Zosma6g02000, Zosma278g00150, Zosma37g00600, Zosma193g00190, Zosma313g00190, Zosma70g00840, Zosma105g00170, Zosma307g00020, Zosma91g00620, Zosma117g00440,
Zosma143g00050, Zosma161g00590, Zosma178g00220, Zosma31g00660, Zosma133g00550, Zosma45g00190, Zosma3g01710, Zosma162g00600, Zosma35g00840, Zosma158g00260, Zosma6g02120, Zosma11g00250, Zosma38g01110, Zosma181g00060, Zosma632g00010, Zosma29g01110, Zosma172g00450, Zosma81g01240, Zosma226g00230, Zosma150g00090, Zosma214g00080, Zosma114g00150, Zosma542g00020, Zosma12g00480, Zosma12360g00010,
Zosma4g01080, Zosma138g00210, Zosma44g00430, Zosma76g00570, Zosma216g00260, Zosma93g00540, Zosma23g00010, Zosma231g00120, Zosma28g01130, Zosma2g02210, Zosma48g00180, Zosma28g01070, Zosma23g01060, Zosma36g00810, Zosma163g00160, Zosma40g00650, Zosma11g00780, Zosma185g00550, Zosma58g00030, Zosma31g01490, Zosma42g00530, Zosma77g00210, Zosma113g00510, Zosma43g00150, Zosma5g02440,
Zosma5g02380, Zosma239g00290, Zosma461g00020, Zosma415g00080, Zosma18g00990, Zosma218g00020, Zosma250g00090, Zosma317g00180, Zosma271g00260, Zosma72g00040, Zosma87g00950, Zosma34g00020, Zosma450g00050, Zosma434g00060, Zosma7g00720, Zosma51g00140, Zosma63g00300, Zosma177g00050, Zosma524g00040, Zosma294g00080, Zosma5g00700, Zosma5g01370, Zosma92g00040, Zosma43g00180, Zosma163g00090,
Zosma34g00380, Zosma375g00150, Zosma54g00990, Zosma21g00710, Zosma20g00060, Zosma25g00520, Zosma401g00170, Zosma85g00570, Zosma14g01300, Zosma176g00200, Zosma129g00050, Zosma97g00470, Zosma193g00170, Zosma106g00500, Zosma78g00900, Zosma207g00170, Zosma87g00220, Zosma176g00180, Zosma58g00280, Zosma107g00170, Zosma224g00380, Zosma4g00180, Zosma49g00050, Zosma330g00110, Zosma4g01240,
Zosma2g01470, Zosma86g00540, Zosma185g00380, Zosma184g00020, Zosma390g00020, Zosma2g03140, Zosma69g00440, Zosma1g00910, Zosma20g01210, Zosma216g00320, Zosma4g01280, Zosma137g00490, Zosma9g01680, Zosma3g00470, Zosma20g00160, Zosma38g00190, Zosma12g00370, Zosma19g00710, Zosma4g02180, Zosma29g00660, Zosma121g00730, Zosma122g00470, Zosma21g00470, Zosma161g00280, Zosma2g02730,
Zosma605g00020, Zosma19g00190, Zosma65g00840, Zosma16g01810, Zosma37g00260, Zosma85g01080, Zosma122g00880, Zosma62g00060, Zosma389g00170, Zosma10g00820, Zosma59g00430, Zosma136g00310, Zosma192g00520, Zosma280g00120, Zosma222g00120, Zosma1g03960, Zosma20g00070, Zosma168g00070, Zosma225g00110, Zosma196g00520, Zosma205g00250, Zosma122g00640, Zosma45g00790, Zosma103g00720, Zosma391g00150,
Zosma21g00500, Zosma64g00040, Zosma8g01190, Zosma68g00710, Zosma78g00410, Zosma173g00100, Zosma82g00120, Zosma77g00350, Zosma37g01020, Zosma5g00420, Zosma63g00690, Zosma15g00570, Zosma14g00840, Zosma34g01150, Zosma132g00450, Zosma91g00050, Zosma125g00690, Zosma150g00100, Zosma251g00180, Zosma173g00220, Zosma27g00180, Zosma69g00540, Zosma89g00640, Zosma33g00100, Zosma182g00520,
Zosma108g00160, Zosma26g00060, Zosma26g01170, Zosma161g00190, Zosma443g00030, Zosma617g00020, Zosma37g00380, Zosma474g00050, Zosma5g01840, Zosma22g01180, Zosma1g01180, Zosma162g00710, Zosma376g00090, Zosma38g00640, Zosma41g00920, Zosma87g00390, Zosma58g00070, Zosma360g00020, Zosma171g00480, Zosma2g02440, Zosma20g00210, Zosma243g00130, Zosma74g00270, Zosma50g00590, Zosma34g00440,
Zosma33g01080, Zosma5g01980, Zosma13g01110, Zosma91g00270, Zosma107g00830, Zosma207g00080, Zosma30g00790, Zosma259g00110, Zosma78g00820, Zosma23g00160, Zosma361g00190, Zosma179g00040, Zosma35g00670, Zosma98g00490, Zosma223g00220, Zosma9g01200, Zosma104g00190, Zosma30g00050, Zosma162g00590, Zosma26g00660, Zosma46g00690, Zosma91g00230, Zosma81g00290, Zosma129g00200, Zosma201g00230,
Zosma101g00240, Zosma108g00270, Zosma51g00410, Zosma99g00340, Zosma200g00100, Zosma401g00220, Zosma8g01620, Zosma87g00100, Zosma430g00040, Zosma91g00430, Zosma53g01030, Zosma193g00070, Zosma116g00600, Zosma105g00270, Zosma342g00060, Zosma175g00340, Zosma398g00030, Zosma4g00580, Zosma81g00300, Zosma120g00120, Zosma3g01180, Zosma49g01140, Zosma101g00320, Zosma204g00020, Zosma112g00100,
Zosma215g00090, Zosma20g00010, Zosma20g00760, Zosma16g00420, Zosma93g00400, Zosma70g00360, Zosma103g00330, Zosma13g00930, Zosma6g00630, Zosma10g01630, Zosma147g00280, Zosma33g00340, Zosma28g00910, Zosma118g00030, Zosma125g00450, Zosma488g00020, Zosma80g00050, Zosma60g00230, Zosma67g00400, Zosma36g00620, Zosma1g02910, Zosma136g00260, Zosma60g00450, Zosma379g00060, Zosma66g00540,
Zosma154g00430, Zosma271g00140, Zosma126g00100, Zosma100g00040, Zosma202g00260, Zosma121g00700, Zosma42g00180, Zosma21g00340, Zosma1g02110, Zosma56g00250, Zosma44g00650, Zosma74g00700, Zosma66g00270, Zosma226g00310, Zosma74g00980, Zosma58g00120, Zosma162g00530, Zosma667g00010, Zosma16g01750, Zosma52g01290, Zosma37g01450, Zosma6g02190, Zosma206g00090, Zosma52g00030, Zosma25g00650,
Zosma95g00290, Zosma161g00330, Zosma440g00090, Zosma133g00630, Zosma174g00220, Zosma4g00440, Zosma7g00980, Zosma4g02020, Zosma42g01170, Zosma35g00220, Zosma280g00020, Zosma49g00910, Zosma26g00360, Zosma176g00310, Zosma330g00010, Zosma162g00210, Zosma43g00430, Zosma9g00990, Zosma34g00650, Zosma192g00310, Zosma122g00690, Zosma287g00060, Zosma161g00350, Zosma18g00810, Zosma177g00390,
Zosma460g00060, Zosma192g00560, Zosma21g00970, Zosma91g00910, Zosma29g01250, Zosma56g00680, Zosma43g00900, Zosma30g00970, Zosma9g00110, Zosma96g00470, Zosma132g00570, Zosma170g00280, Zosma171g00560, Zosma159g00360, Zosma111g00190, Zosma129g00160, Zosma95g00060, Zosma74g00650, Zosma142g00130, Zosma116g00850, Zosma3g02140, Zosma200g00010, Zosma78g00210, Zosma19g00720, Zosma602g00020,
Zosma38g01340, Zosma27g00600, Zosma116g00760, Zosma88g00500, Zosma2g00690, Zosma79g00440, Zosma178g00020, Zosma366g00150, Zosma36g00660, Zosma2g02320, Zosma21g01050, Zosma135g00590, Zosma99g00790, Zosma7g01890, Zosma58g00990, Zosma277g00110, Zosma16g00180, Zosma38g00450, Zosma334g00010, Zosma69g00130, Zosma66g00080, Zosma452g00040, Zosma19g00440, Zosma93g00150, Zosma298g00080,
Zosma207g00020, Zosma30g01250, Zosma31g01320, Zosma104g00280, Zosma5g00580, Zosma154g00390, Zosma6g01160, Zosma2g02770, Zosma1g00300, Zosma1g01340, Zosma4g01970, Zosma132g00540, Zosma8g01180, Zosma23g01040, Zosma438g00020, Zosma86g00680, Zosma37g01270, Zosma7g01470, Zosma2g02540, Zosma117g00280, Zosma89g00200, Zosma721g00050, Zosma3g01040, Zosma8g01490, Zosma211g00190,
Zosma98g00250, Zosma185g00230, Zosma371g00070, Zosma1g03200, Zosma180g00240, Zosma143g00070, Zosma166g00300, Zosma81g00520, Zosma194g00260, Zosma74g00720, Zosma206g00080, Zosma122g00630, Zosma97g00420, Zosma237g00130, Zosma628g00020, Zosma75g00550, Zosma66g00650, Zosma180g00160, Zosma149g00090, Zosma69g00400, Zosma34g00080, Zosma56g00190, Zosma114g00060, Zosma59g00200, Zosma292g00190,
Zosma269g00160, Zosma64g00720, Zosma202g00030, Zosma171g00520, Zosma133g00180, Zosma29g01390, Zosma650g00010, Zosma117g00380, Zosma185g00420, Zosma251g00240, Zosma192g00330, Zosma52g01190, Zosma7g00680, Zosma18g01140, Zosma76g00390, Zosma314g00080, Zosma344g00030, Zosma31g00170, Zosma425g00160, Zosma296g00010, Zosma25g00180, Zosma94g00380, Zosma25g01350, Zosma9g01010, Zosma244g00080,
Zosma32g00400, Zosma34g01080, Zosma1133g00010, Zosma68g00110, Zosma28g01140, Zosma228g00190, Zosma204g00110, Zosma277g00010, Zosma17g01160, Zosma170g00290, Zosma436g00030, Zosma216g00350, Zosma32g00190, Zosma282g00110, Zosma246g00250, Zosma82g00170, Zosma223g00340, Zosma116g00550, Zosma82g00570, Zosma20g00690, Zosma192g00230, Zosma92g00010, Zosma409g00110, Zosma139g00080, Zosma175g00400,
Zosma82g00130, Zosma63g00250, Zosma1g01350, Zosma117g00220, Zosma156g00100, Zosma450g00030, Zosma106g00080, Zosma5g01680, Zosma117g00200, Zosma221g00280, Zosma418g00130, Zosma103g00350, Zosma219g00050, Zosma216g00280, Zosma288g00310, Zosma122g00080, Zosma45g00250, Zosma34g01240, Zosma75g00560, Zosma74g00710, Zosma68g00220, Zosma6g01320, Zosma158g00030, Zosma69g00150, Zosma20g00120,
Zosma2g01650, Zosma32g00030, Zosma69g00090, Zosma176g00010, Zosma103g00790, Zosma63g00280, Zosma332g00020, Zosma7g00030, Zosma240g00220, Zosma76g00710, Zosma176g00360, Zosma185g00520, Zosma26g00610, Zosma418g00100, Zosma33g00120, Zosma28g00270, Zosma156g00290, Zosma31g00200, Zosma199g00170, Zosma200g00280, Zosma16g01260, Zosma5g00560, Zosma294g00070, Zosma111g00410, Zosma99g00100,
Zosma58g00260, Zosma105g00150, Zosma78g00160, Zosma189g00580, Zosma1g02840, Zosma133g00130, Zosma18g00120, Zosma43g00140, Zosma133g00430, Zosma25g00540, Zosma60g00550, Zosma31g00860, Zosma49g00800, Zosma106g00310, Zosma538g00010, Zosma44g00960, Zosma27g00920, Zosma20g00480, Zosma302g00090, Zosma6g00720, Zosma342g00090, Zosma10538g00010, Zosma278g00140, Zosma180g00270, Zosma282g00010,
Zosma3g01940, Zosma29g00690, Zosma15g01210, Zosma37g01480, Zosma472g00040, Zosma171g00200, Zosma129g00330, Zosma58g00010, Zosma24g00630, Zosma159g00200, Zosma6g00950, Zosma5g01850, Zosma15g01340, Zosma486g00110, Zosma519g00030, Zosma52g00060, Zosma159g00190, Zosma60g00310, Zosma2g02450, Zosma9g01070, Zosma246g00120, Zosma38g00800, Zosma166g00190, Zosma28g00440, Zosma105g00160,
Zosma48g00870, Zosma180g00110, Zosma58g00740, Zosma137g00160, Zosma117g00210, Zosma301g00030, Zosma11g01030, Zosma45g00430, Zosma60g00390, Zosma128g00200, Zosma294g00240, Zosma218g00110, Zosma111g00400, Zosma103g00900, Zosma1674g00010, Zosma259g00250, Zosma41g00710, Zosma162g00680, Zosma282g00100, Zosma151g00010, Zosma182g00080, Zosma75g00360, Zosma486g00180, Zosma25g00590, Zosma239g00300,
Zosma24g00440, Zosma307g00250, Zosma133g00690, Zosma34g00170, Zosma44g00050, Zosma5g02780, Zosma82g00670, Zosma94g00120, Zosma38g01025, Zosma604g00010, Zosma103g00860, Zosma317g00220, Zosma18g00890, Zosma203g00250, Zosma64g00870, Zosma34g00700, Zosma414g00020, Zosma179g00380, Zosma42g00310, Zosma112g00380, Zosma106g00230, Zosma154g00410, Zosma38g00930, Zosma54g00490, Zosma26g00300,
Zosma48g00390, Zosma19g01110, Zosma117g00420, Zosma52g01090, Zosma135g00290, Zosma224g00030, Zosma72g00360, Zosma174g00390, Zosma456g00030, Zosma115g00320, Zosma1g03190, Zosma179g00190, Zosma30g00340, Zosma461g00040, Zosma306g00220, Zosma44g01420, Zosma8g01360, Zosma230g00240, Zosma117g00290, Zosma14g00630, Zosma184g00070, Zosma32g00600, Zosma112g00160, Zosma239g00220, Zosma17g00570,
Zosma96g00790, Zosma18g00500, Zosma43g00890, Zosma114g00370, Zosma35g00690, Zosma50g00820, Zosma94g00070, Zosma91g00500, Zosma77g00850, Zosma445g00110, Zosma16g01620, Zosma49g00550, Zosma227g00010, Zosma146g00090, Zosma44g01040, Zosma323g00140, Zosma170g00040, Zosma174g00140, Zosma76g00750, Zosma218g00070, Zosma85g00610, Zosma162g00700, Zosma1g00020, Zosma83g00220, Zosma94g00110,
Zosma163g00210, Zosma371g00050, Zosma6g01460, Zosma146g00210, Zosma425g00010, Zosma172g00210, Zosma1g01590, Zosma2g01540, Zosma275g00100, Zosma47g00170, Zosma345g00240, Zosma312g00010, Zosma165g00360, Zosma200g00220, Zosma289g00240, Zosma4g01200, Zosma118g00060, Zosma600g00020, Zosma189g00510, Zosma86g00410, Zosma42g00660, Zosma83g00130, Zosma381g00180, Zosma37g00450, Zosma57g00380,
Zosma415g00160, Zosma373g00040, Zosma213g00100, Zosma246g00090, Zosma53g00010, Zosma2g02310, Zosma12g00500, Zosma5g01080, Zosma4g00860, Zosma30g00250, Zosma16g01520, Zosma256g00090, Zosma166g00580, Zosma7g01040, Zosma55g00330, Zosma66g00430, Zosma37g01000, Zosma8g01790, Zosma1g03770, Zosma262g00110, Zosma4g02190, Zosma144g00340, Zosma65g00210, Zosma169g00550, Zosma196g00350,
Zosma545g00070, Zosma6g02230, Zosma129g00100, Zosma101g00580, Zosma9g00980, Zosma356g00050, Zosma150g00140, Zosma171g00470, Zosma52g00190, Zosma2g00480, Zosma243g00140, Zosma132g00050, Zosma170g00340, Zosma16g00570, Zosma500g00020, Zosma1g01910, Zosma74g00100, Zosma4g00930, Zosma1g03850, Zosma28g00595, Zosma101g00270, Zosma147g00320, Zosma14g01670, Zosma9g00550, Zosma266g00050,
Zosma361g00120, Zosma4g02080, Zosma175g00380, Zosma12g00520, Zosma89g01050, Zosma39g00350, Zosma42g00840, Zosma97g00570, Zosma409g00010, Zosma104g00200, Zosma60g00530, Zosma297g00090, Zosma18g01040, Zosma184g00120, Zosma96g00780, Zosma53g00980, Zosma53g01070, Zosma28g01060, Zosma173g00020, Zosma66g00290, Zosma44g01220, Zosma57g00560, Zosma314g00170, Zosma79g00130, Zosma159g00490,
Zosma412g00020, Zosma31g00780, Zosma53g00310, Zosma21g00570, Zosma37g00470, Zosma4g01230, Zosma47g00570, Zosma1g00210, Zosma43g00560, Zosma65g00800, Zosma96g00540, Zosma133g00020, Zosma2g02680, Zosma123g00080, Zosma38g00360, Zosma397g00070, Zosma253g00020, Zosma63g00670, Zosma18g01210, Zosma3g01250, Zosma5g00850, Zosma46g00710, Zosma164g00200, Zosma4g00750, Zosma6g00770,
Zosma10g00990, Zosma9g00730, Zosma85g00040, Zosma64g00240, Zosma37g01210, Zosma418g00070, Zosma107g00190, Zosma7g00570, Zosma150g00040, Zosma85g00010, Zosma1g01040, Zosma39g00630, Zosma52g01000, Zosma114g01130, Zosma267g00240, Zosma6854g00010, Zosma99g00050, Zosma251g00020, Zosma299g00020, Zosma174g00170, Zosma132g00480, Zosma121g00170, Zosma169g00300, Zosma56g00630, Zosma1g01170,
Zosma356g00070, Zosma8g00640, Zosma340g00070, Zosma129g00300, Zosma3g01370, Zosma70g00370, Zosma2g00160, Zosma47g00460, Zosma139g00260, Zosma94g00340, Zosma1g02310, Zosma114g00180, Zosma56g01360, Zosma5g00750, Zosma208g00420, Zosma189g00490, Zosma169g00540, Zosma161g00850, Zosma25g00670, Zosma282g00060, Zosma288g00170, Zosma349g00020, Zosma304g00110, Zosma81g00810, Zosma23g01340,
Zosma239g00050, Zosma123g00670, Zosma198g00260, Zosma113g00530, Zosma2314g00020, Zosma223g00510, Zosma86g00160, Zosma15g01240, Zosma16g00200, Zosma70g00490, Zosma188g00030, Zosma23g01030, Zosma1g01500, Zosma9g01510, Zosma57g00450, Zosma148g00360, Zosma29g01070, Zosma53g00050, Zosma57g00150, Zosma17g00440, Zosma43g00370

Regulon: Zosma52g01230 targets
